MapMan bin: Protein biosynthesis > translation initiation > Pre-Initiation Complex (PIC) module > eIF2 Met-tRNA binding factor activity > eIF2-GDP recycling complex (eIF2B) > component eIF2B-delta
Species: Lupinus albus
Database: MapMan bin assignment (PLAZA 5.0)
Identifier: 17.4.1.2.3.4
Parent bin: Protein biosynthesis > translation initiation > Pre-Initiation Complex (PIC) module > eIF2 Met-tRNA binding factor activity > eIF2-GDP recycling complex (eIF2B)

Genes assigned to this bin (3):
- Lalb_Chr02g0158351
- Lalb_Chr08g0235111
- Lalb_Chr21g0317951
